Pathway: Butanoate metabolism - Oceanisphaera profunda
KEGG pathway opf00650
Organism: Oceanisphaera profunda (Prokaryotes > Bacteria > other Gammaproteobacteria > Oceanisphaera)
Derived from the reference map by orthology, which does not show that the pathway is active here.
Class: Metabolism > Carbohydrate metabolism

## Reactions
Acetyl-CoA <=> Acetoacetyl-CoA. 2 Acetyl-CoA <=> CoA + Acetoacetyl-CoA (R00238, EC 2.3.1.9). Catalysed by acetyl-CoA C-acetyltransferase: CBP31_01820, CBP31_04645.
(S)-3-Hydroxy-3-methylglutaryl-CoA => Acetoacetate + Acetyl-CoA. (S)-3-Hydroxy-3-methylglutaryl-CoA <=> Acetyl-CoA + Acetoacetate (R01360, EC 4.1.3.4). Catalysed by hydroxymethylglutaryl-CoA lyase: CBP31_04670.
Succinate semialdehyde => Succinate. Succinate semialdehyde + NAD+ + H2O <=> Succinate + NADH + H+ (R00713, EC 1.2.1.16). Catalysed by succinate-semialdehyde dehydrogenase / glutarate-semialdehyde dehydrogenase: gabD (CBP31_06880).
Succinate semialdehyde => Succinate. Succinate semialdehyde + NADP+ + H2O <=> Succinate + NADPH + H+ (R00714, EC 1.2.1.16, 1.2.1.79). Catalysed by succinate-semialdehyde dehydrogenase / glutarate-semialdehyde dehydrogenase: gabD.
Acetoacetate <=> Acetoacetyl-CoA. Succinyl-CoA + Acetoacetate <=> Succinate + Acetoacetyl-CoA (R00410, EC 2.8.3.5). Catalysed by 3-oxoacid CoA-transferase subunit A: CBP31_13225; 3-oxoacid CoA-transferase subunit B: CBP31_13220.
Propan-2-ol <=> Acetone. Propan-2-ol + NAD+ <=> Acetone + NADH + H+ (R10703, EC 1.1.1.-). Catalysed by alcohol dehydrogenase: CBP31_11385.
Succinate <=> Fumarate. Quinone + Succinate <=> Hydroquinone + Fumarate (R02164, EC 1.3.5.1). Catalysed by succinate dehydrogenase flavoprotein subunit: CBP31_02010; succinate dehydrogenase iron-sulfur subunit: sdhB (CBP31_02005); succinate dehydrogenase cytochrome b subunit: CBP31_02020; succinate dehydrogenase membrane anchor subunit: CBP31_02015.
(R)-Malate <=> Pyruvate. (R)-Malate + NAD+ <=> Pyruvate + CO2 + NADH + H+ (R00215, EC 1.1.1.83). Catalysed by tartrate dehydrogenase/decarboxylase / D-malate dehydrogenase: CBP31_06890.
Pyruvate => (S)-2-Acetolactate. (S)-2-Acetolactate + CO2 <=> 2 Pyruvate (R00226, EC 2.2.1.6). Catalysed by acetolactate synthase I/II/III large subunit: CBP31_05520, CBP31_07650; acetolactate synthase I/III small subunit: CBP31_05515; acetolactate synthase II small subunit: CBP31_07655.
Crotonoyl-CoA => Butanoyl-CoA. Butanoyl-CoA + NAD+ <=> Crotonoyl-CoA + NADH + H+ (R01171, EC 1.3.1.44). Catalysed by enoyl-[acyl-carrier protein] reductase / trans-2-enoyl-CoA reductase (NAD+): CBP31_03705.
Crotonoyl-CoA <=> (S)-3-Hydroxybutanoyl-CoA. (S)-3-Hydroxybutanoyl-CoA <=> Crotonoyl-CoA + H2O (R03026, EC 4.2.1.17). Catalysed by 3-hydroxyacyl-CoA dehydrogenase / enoyl-CoA hydratase / 3-hydroxybutyryl-CoA epimerase: CBP31_01210; 3-hydroxyacyl-CoA dehydrogenase / enoyl-CoA hydratase / 3-hydroxybutyryl-CoA epimerase / enoyl-CoA isomerase: CBP31_07110.
(S)-3-Hydroxybutanoyl-CoA <=> Acetoacetyl-CoA. (S)-3-Hydroxybutanoyl-CoA + NAD+ <=> Acetoacetyl-CoA + NADH + H+ (R01975, EC 1.1.1.35). Catalysed by 3-hydroxyacyl-CoA dehydrogenase / enoyl-CoA hydratase / 3-hydroxybutyryl-CoA epimerase: CBP31_01210; 3-hydroxyacyl-CoA dehydrogenase / enoyl-CoA hydratase / 3-hydroxybutyryl-CoA epimerase / enoyl-CoA isomerase: CBP31_07110.
(S)-3-Hydroxybutanoyl-CoA <=> (R)-3-Hydroxybutanoyl-CoA (R03276, EC 5.1.2.3). Catalysed by 3-hydroxyacyl-CoA dehydrogenase / enoyl-CoA hydratase / 3-hydroxybutyryl-CoA epimerase: CBP31_01210; 3-hydroxyacyl-CoA dehydrogenase / enoyl-CoA hydratase / 3-hydroxybutyryl-CoA epimerase / enoyl-CoA isomerase: CBP31_07110.
(R)-3-Hydroxybutanoyl-CoA <=> Acetoacetyl-CoA. (R)-3-Hydroxybutanoyl-CoA + NADP+ <=> Acetoacetyl-CoA + NADPH + H+ (R01977, EC 1.1.1.36). Catalysed by acetoacetyl-CoA reductase: CBP31_01825.
(R)-3-Hydroxybutanoyl-CoA <=> Poly-beta-hydroxybutyrate. n (R)-3-Hydroxybutanoyl-CoA <=> Poly-beta-hydroxybutyrate + n CoA (R04254, EC 2.3.1.304). Catalysed by poly[(R)-3-hydroxyalkanoate] polymerase subunit PhaC: CBP31_01810.
